Chlorophyll biosynthesis in Tetradesmus obliquus

Class: Porphyrin-containing compound metabolism. Proteins placed by automatic annotation (unreviewed entries).

Member: protochlorophyllide reductase (EC 1.3.1.33). Genes: BQ4739_LOCUS2206 (A0A383V7Z2)
  chlorophyllide a + NADP(+) = protochlorophyllide a + NADPH + H(+) [RHEA:11132]
Member: magnesium chelatase (EC 6.6.1.1). Genes: BQ4739_LOCUS4298 (A0A383VEZ0), BQ4739_LOCUS8642 (A0A383VRY2)
  protoporphyrin IX + Mg(2+) + ATP + H2O = Mg-protoporphyrin IX + ADP + phosphate + 3 H(+) [RHEA:13961]
Member: magnesium-protoporphyrin IX monomethyl ester (oxidative) cyclase (EC 1.14.13.81). Genes: BQ4739_LOCUS10216 (A0A383VXN6), BQ4739_LOCUS10813 (A0A383W1S5)
  Mg-protoporphyrin IX 13-monomethyl ester + 3 NADPH + 3 O2 + 2 H(+) = 3,8-divinyl protochlorophyllide a + 3 NADP(+) + 5 H2O [RHEA:33235]
Member: 3,8-divinyl protochlorophyllide a 8-vinyl-reductase (NADPH) (EC 1.3.1.75). Genes: BQ4739_LOCUS7889 (A0A383VRI4)
  protochlorophyllide a + NADP(+) = 3,8-divinyl protochlorophyllide a + NADPH + H(+) [RHEA:48884]
Other members. Genes: BQ4739_LOCUS7781 (A0A383VRI0)
